A KEGG organism pathway
Organism: Pseudomonas abietaniphila (Prokaryotes > Bacteria > other Gammaproteobacteria > Pseudomonas)
Projected from a reference pathway through KEGG orthologs, so not all of it need apply to this organism.
Only part of this genome's gene assignments is listed here.

Interactions and regulation (reference wiring, genes placed by orthology)
  Key: -> activation, -| inhibition, => induced expression, =| repressed expression, --- binding, -+- dissociation, ..> indirect effect, -/- lost interaction, ... state change.
  lpxA -> KDO2-lipid A

Genes
  lpxA (ABDX87_19720): UDP-N-acetylglucosamine acyltransferase [K00677; EC 2.3.1.129]
  arnB (ABDX87_27555): UDP-4-amino-4-deoxy-L-arabinose-oxoglutarate aminotransferase [K07806; EC 2.6.1.87]
  arnC (ABDX87_27550): undecaprenyl-phosphate 4-deoxy-4-formamido-L-arabinose transferase [K10012; EC 2.4.2.53]

Name of this pathway: Cationic antimicrobial peptide (CAMP) resistance - Pseudomonas abietaniphila
KEGG pathway pabn01503
Class: Human Diseases > Drug resistance: antimicrobial
